L-threonine biosynthesis in Phocaeicola salanitronis DSM 18170

Class: Amino-acid biosynthesis. Proteins placed by automatic annotation (unreviewed entries).

Sub-pathway: L-threonine from L-aspartate
Step 1 of 5: aspartate kinase (EC 2.7.2.4). Genes: Bacsa_0945 (F0R3C7)
  L-aspartate + ATP = 4-phospho-L-aspartate + ADP [RHEA:23776]
Step 1 of 5: aspartate kinase (EC 2.7.2.4); homoserine dehydrogenase (EC 1.1.1.3). Genes: Bacsa_1380 (F0R810)
  L-aspartate + ATP = 4-phospho-L-aspartate + ADP [RHEA:23776]
  L-homoserine + NAD(+) = L-aspartate 4-semialdehyde + NADH + H(+) [RHEA:15757]
  L-homoserine + NADP(+) = L-aspartate 4-semialdehyde + NADPH + H(+) [RHEA:15761]
Step 2 of 5: aspartate-semialdehyde dehydrogenase (EC 1.2.1.11). Genes: asd (Bacsa_3331, F0R5V1)
  L-aspartate 4-semialdehyde + phosphate + NADP(+) = 4-phospho-L-aspartate + NADPH + H(+) [RHEA:24284]
Step 5 of 5: threonine synthase (EC 4.2.3.1). Genes: Bacsa_1378 (F0R808)
  O-phospho-L-homoserine + H2O = L-threonine + phosphate [RHEA:10840]
